Molybdopterin biosynthesis in Sandaracinobacteroides saxicola

Class: Cofactor biosynthesis. Proteins placed by automatic annotation (unreviewed entries).

Member: molybdopterin synthase (EC 2.8.1.12). Genes: H3309_07445 (A0A7G5ILN6)
  2 [molybdopterin-synthase sulfur-carrier protein]-C-terminal-Gly-aminoethanethioate + cyclic pyranopterin phosphate + H2O = molybdopterin + 2 [molybdopterin-synthase sulfur-carrier protein]-C-terminal Gly-Gly + 2 H(+) [RHEA:26333]
Member: molybdopterin molybdotransferase (EC 2.10.1.1). Genes: H3309_10210 (A0A7G5IEI3)
  adenylyl-molybdopterin + molybdate = Mo-molybdopterin + AMP + H(+) [RHEA:35047]
Member: GTP 3',8-cyclase (EC 4.1.99.22). Genes: moaA (H3309_09885, A0A7G5IEC7)
  GTP + AH2 + S-adenosyl-L-methionine = (8S)-3',8-cyclo-7,8-dihydroguanosine 5'-triphosphate + 5'-deoxyadenosine + L-methionine + A + H(+) [RHEA:49576]
Member: cyclic pyranopterin monophosphate synthase (EC 4.6.1.17). Genes: moaC (H3309_10205, A0A7G5IEI2)
  (8S)-3',8-cyclo-7,8-dihydroguanosine 5'-triphosphate = cyclic pyranopterin phosphate + diphosphate [RHEA:49580]
Other members. Genes: moaB (H3309_13855, A0A7G5IGC3), H3309_04435 (A0A7G5IK47), moaD (H3309_07450, A0A7G5ILN7)
